Pyruvate fermentation to lactate in Fregata magnificens

Class: Fermentation. Proteins placed by automatic annotation (unreviewed entries).

Sub-pathway: (S)-lactate from pyruvate
Step 1 of 1: L-lactate dehydrogenase (EC 1.1.1.27). Genes: Ldhb (FREMAG_R08626, A0A850VHR5), Ldha (FREMAG_R03881, A0A850WNR8)
  (S)-lactate + NAD(+) = pyruvate + NADH + H(+) [RHEA:23444]
